Oxidative phosphorylation in Leptospira johnsonii

Class: Energy metabolism. Proteins placed by automatic annotation (unreviewed entries).

Member: cytochrome-c oxidase (EC 7.1.1.9). Genes: cyoB (LPTSP1_25130, A0A2P2D4S1)
  4 Fe(II)-[cytochrome c] + O2 + 8 H(+)(in) = 4 Fe(III)-[cytochrome c] + 2 H2O + 4 H(+)(out) [RHEA:11436]
